Reactions with no subsystem in Shewanella putrefaciens (strain CN-32 / ATCC BAA-453) (part 1 of 6)
Subsystem of Path2Models BMID000000141280, a genome-scale metabolic model of Shewanella putrefaciens (strain CN-32 / ATCC BAA-453). It holds 825 reactions and 542 genes.

1. R07462 (MNXR17316_i), EC 2.7.7.73
   C15814 <=> C15815  (intracellular)
   Genes: Sputcn32_1924
   KEGG R07462

2. R07465 (MNXR17319_i)
   2-iminoacetate + C15815 + L-tyrosine zwitterion <=> 4-methyl-5-(2-phosphonatooxyethyl)thiazole(2-)  (intracellular)
   Genes: Sputcn32_1926
   KEGG R07465

3. R07464 (MNXR17318_i)
   4-methyl-5-(2-phosphonatooxyethyl)thiazole(2-) <=> C15815 + 1-deoxy-D-xylulose 5-phosphate(2-) + L-tyrosine zwitterion  (intracellular)
   Genes: Sputcn32_1926 or Sputcn32_1927
   KEGG R07464

4. RXN-14007
   1-methylthio-xylulose 5-phosphate: C6H11O7PS + 2 H(+) <=> 1-deoxy-D-xylulose 5-phosphate(2-) + methanethiol  (intracellular)

5. MNXR62620_i
   2 CO(2) + methanethiol + ethene <=> 4-methylthio-2-oxobutanoate + hydroxyl  (intracellular)

6. MNXR62621_i
   H(+) + Fe(2+) + hydrogen peroxide <=> Fe(3+) + H2O + hydroxyl  (intracellular)

7. MNXR62372_i
   H(+) + 8-oxo-dGTP <=> dGTP(3-) + hydroxyl  (intracellular)

8. MNXR62371_i
   H(+) + 8-oxo-GTP <=> GTP + hydroxyl  (intracellular)

9. MNXR24366_i
   H2O + dGTP(3-) + an oxidized flavodoxin <=> a reduced flavodoxin + GTP  (intracellular)

10. MNXR49917_i, EC 1.97.1.4
   S-adenosyl-L-methionine + a reduced flavodoxin + a [formate C acetyltransferase]-glycine <=> a [formate C acetyltransferase]-glycin -2-yl radical + a flavodoxin semiquinone + 5'-deoxyadenosine + L-methionine zwitterion  (intracellular)
   Genes: MetaCyc_GHAP_1569_MONOMER or MetaCyc_GHAP_2446_MONOMER

11. MNXR57577_i, EC 4.1.99.17
   3 H(+) + 5'-deoxyadenosine + formate + L-methionine zwitterion + 4-amino-2-methyl-5-phosphonatomethylpyrimidine(2-) + carbon monoxide <=> S-adenosyl-L-methionine + 5-amino-1-(5-phosphonato-D-ribosyl)imidazol-3-ium  (intracellular)
   Genes: MetaCyc_GHAP_1980_MONOMER

12. MNXR24120_i, EC 2.4.99.17
   2 H(+) + an epoxyqueuosine34 in tRNA + adenine + L-methionine zwitterion <=> a 7-aminomethyl-7-deazaguanosine34 in tRNA + S-adenosyl-L-methionine  (intracellular)
   Genes: MetaCyc_GHAP_2552_MONOMER

13. MNXR63854_i, EC 2.4.2.29
   7-ammoniomethyl-7-deazaguanine + a guanine34 in tRNA <=> a 7-aminomethyl-7-deazaguanosine34 in tRNA + guanine  (intracellular)
   Genes: MetaCyc_GHAP_2551_MONOMER

14. MNXR24172_i, EC 3.2.2.1
   H2O + guanosine <=> aldehydo-D-ribose + guanine  (intracellular)
   Genes: MetaCyc_GHAP_3283_MONOMER

15. MNXR22786_i
   H(+) + ribose-1-arsenate + dihydrolipoate <=> lipoate + aldehydo-D-ribose + arsenite(1-)  (intracellular)
   Genes: MetaCyc_GHAP_1237_MONOMER or MetaCyc_GHAP_1738_MONOMER or MetaCyc_GHAP_3956_MONOMER

16. MNXR24255_i
   beta-D-ribose <=> aldehydo-D-ribose  (intracellular)

17. MNXR5507_i, EC 3.2.2.-
   H2O + cytidine <=> aldehydo-D-ribose + cytosine  (intracellular)

18. MNXR6175_i, EC 3.2.2.3
   H2O + uridine <=> uracil + aldehydo-D-ribose  (intracellular)
   Genes: MetaCyc_GHAP_3283_MONOMER

19. MNXR20082_i, EC 3.2.2.7
   H2O + adenosine <=> adenine + aldehydo-D-ribose  (intracellular)

20. MNXR20463_i, EC 3.2.2.2
   H2O + inosine <=> aldehydo-D-ribose + hypoxanthine  (intracellular)

21. MNXR62118_i, EC 2.7.1.15
   H(+) + ADP + D-ribose 5-phosphate <=> aldehydo-D-ribose + ATP  (intracellular)
   Genes: MetaCyc_GHAP_3284_MONOMER

22. MNXR37246_i, EC 3.2.2.1
   H2O + purine ribonucleoside <=> aldehydo-D-ribose + purine nucleobase  (intracellular)
   Genes: MetaCyc_GHAP_3283_MONOMER

23. MNXR24171_i, EC 3.2.2.1
   H2O + xanthosine <=> aldehydo-D-ribose + 9H-xanthine  (intracellular)
   Genes: MetaCyc_GHAP_3283_MONOMER

24. MNXR26379_i, EC 1.17.1.4
   2 H(+) + NADH(2-) + urate <=> 9H-xanthine + H2O + NAD(+)  (intracellular)
   Genes: MetaCyc_GHAP_2494_MONOMER

25. 2-Propyn-1-al:NAD+ oxidoreductase (MNXR15207_i), EC 1.2.1.3
   H2O + prop-2-ynal + NAD(+) <=> 2 H(+) + NADH(2-) + propynoate  (intracellular)
   Genes: Sputcn32_0364
   KEGG R02940

26. pyruvate:NAD+ 2-oxidoreductase (CoA-acetylating) (MNXR4132_i), EC 1.2.1.-, 1.2.1.51, 1.2.4.1, 1.8.1.4, 2.3.1.12
   CoA + pyruvate + NAD(+) <=> NADH(2-) + CO(2) + acetyl-CoA(4-)  (intracellular)
   Genes: Sputcn32_0208 or Sputcn32_2378 or Sputcn32_3415 or Sputcn32_3416 or Sputcn32_3417 or MetaCyc_GHAP_3526_MONOMER
   KEGG R00209

27. MNXR63950_i, EC 2.3.1.16, 2.3.1.n11
   CoA + 3-oxo-5,6-dehydrosuberyl-CoA <=> acetyl-CoA(4-) + 2,3-dehydroadipyl-CoA  (intracellular)
   Genes: MetaCyc_GHAP_12_MONOMER

28. MNXR63951_i, EC 4.2.1.17
   H2O + 2,3-dehydroadipyl-CoA <=> 3-hydroxyadipyl-CoA  (intracellular)
   Genes: MetaCyc_GHAP_779_MONOMER or MetaCyc_GHAP_1425_MONOMER or MetaCyc_GHAP_1761_MONOMER or MetaCyc_GHAP_1424_MONOMER or MetaCyc_GHAP_3413_MONOMER

29. MNXR55229_i
   3 H(+) + acetyl-CoA(4-) + 3-hydroxyadipyl-CoA <=> CoA + 2-[(1R,6S)-1,6-dihydroxycyclohexa-2,4-dien-1-yl]acetyl-coA + 2 H2O  (intracellular)
   Genes: MetaCyc_GHAP_779_MONOMER or MetaCyc_GHAP_1425_MONOMER or MetaCyc_GHAP_1761_MONOMER

30. MNXR63213_i, EC 2.3.1.174
   CoA + 3-oxoadipyl-CoA(5-) <=> acetyl-CoA(4-) + succinyl-CoA  (intracellular)
   Genes: MetaCyc_GHAP_12_MONOMER

31. MNXR64188_i, EC 6.2.1.4
   H(+) + CoA + succinate(2-) + GTP <=> GDP(2-) + phosphate + succinyl-CoA  (intracellular)
   Genes: MetaCyc_GHAP_2327_MONOMER

32. MNXR63343_i, EC 2.3.1.109
   H(+) + N(2)-succinyl-L-ornithinate(1-) + CoA <=> L-ornithinium(1+) + succinyl-CoA  (intracellular)
   Genes: MetaCyc_GHAP_661_MONOMER

33. MNXR61630_i, EC 2.8.3.5
   3-oxo monocarboxylic acid + succinyl-CoA <=> 3-oxo-fatty acyl-CoA(4-) + succinate(2-)  (intracellular)
   Genes: MetaCyc_GHAP_1757_MONOMER or MetaCyc_GHAP_1758_MONOMER

34. MNXR61444_i, EC 1.1.1.211, 1.1.1.35
   H(+) + NADH(2-) + 3-oxo-fatty acyl-CoA(4-) <=> a (3S)-3-hydroxyacyl-CoA + NAD(+)  (intracellular)
   Genes: MetaCyc_GHAP_2526_MONOMER

35. MNXR20609_i, EC 5.1.2.3
   a (3R)-3-hydroxyacyl-CoA <=> a (3S)-3-hydroxyacyl-CoA  (intracellular)
   Genes: MetaCyc_GHAP_2526_MONOMER

36. MNXR20333_i, EC 4.2.1.17, 4.2.1.74
   H2O + a trans-2-enoyl-CoA <=> a (3S)-3-hydroxyacyl-CoA  (intracellular)
   Genes: MetaCyc_GHAP_779_MONOMER or MetaCyc_GHAP_1425_MONOMER or MetaCyc_GHAP_1761_MONOMER or MetaCyc_GHAP_1424_MONOMER or MetaCyc_GHAP_3413_MONOMER

37. 2-Oxoglutarate dehydrogenase complex (MNXR595_i), EC 1.2.1.52, 1.2.4.2, 1.8.1.4, 2.3.1.61
   CoA + 2-oxoglutarate + NAD(+) <=> NADH(2-) + CO(2) + succinyl-CoA(5-)  (intracellular)
   Genes: Sputcn32_2268 or Sputcn32_2269 or Sputcn32_3415
   KEGG R08549

38. 3-methyl-2-oxobutanoate:[dihydrolipoyllysine-residue (2-methylpropanoyl)transferase] lipoyllysine 2-oxidoreductase (decarboxylating, acceptor-2-methylpropanoylating) (MNXR48459_i), EC 1.2.4.4
   H(+) + 3-methyl-2-oxobutanoate + Enzyme N6-(lipoyl)lysine <=> CO(2) + [Dihydrolipoyllysine-residue (2-methylpropanoyl)transferase] S-(2-methylpropanoyl)dihydrolipoyllysine  (intracellular)
   Genes: Sputcn32_1885 or Sputcn32_1886
   KEGG R01701

39. (S)-3-Methyl-2-oxopentanoate:[dihydrolipoyllysine-residue (2-methylpropanoyl)transferase] lipoyllysine 2-oxidoreductase (decarboxylating, acceptor-2-methylpropanoylating) (MNXR48658_i), EC 1.2.4.4
   H(+) + (S)-3-methyl-2-oxovalerate + Enzyme N6-(lipoyl)lysine <=> CO(2) + [Dihydrolipoyllysine-residue (2-methylpropanoyl)transferase] S-(2-methylbutanoyl)dihydrolipoyllysine  (intracellular)
   Genes: Sputcn32_1885 or Sputcn32_1886
   KEGG R04225

40. 4-methyl-2-oxopentanoate:[dihydrolipoyllysine-residue (2-methylpropanoyl)transferase] lipoyllysine 2-oxidoreductase (decarboxylating, acceptor-2-methylpropanoylating) (MNXR48460_i), EC 1.2.4.4
   H(+) + 4-methyl-2-oxopentanoate + Enzyme N6-(lipoyl)lysine <=> CO(2) + [Dihydrolipoyllysine-residue (2-methylpropanoyl)transferase] S-(3-methylbutanoyl)dihydrolipoyllysine  (intracellular)
   Genes: Sputcn32_1885 or Sputcn32_1886
   KEGG R01702

41. 2-oxoglutarate:[dihydrolipoyllysine-residue succinyltransferase]-lipoyllysine 2-oxidoreductase (decarboxylating, acceptor-succinylating) (MNXR48458_i), EC 1.2.4.2
   2 H(+) + 2-oxoglutarate + Enzyme N6-(lipoyl)lysine <=> CO(2) + [Dihydrolipoyllysine-residue succinyltransferase] S-succinyldihydrolipoyllysine  (intracellular)
   Genes: Sputcn32_2268 or Sputcn32_2269 or Sputcn32_3415
   KEGG R01700

42. R09094 (MNXR55423_i)
   H(+) + formate <=> CO(2) + H2  (intracellular)
   Genes: Sputcn32_0331 or Sputcn32_0332 or Sputcn32_0333 or Sputcn32_0335 or Sputcn32_0336 or Sputcn32_0337 or Sputcn32_3051
   KEGG R09094

43. RXN-13158.c (MNXR5662_i), EC 1.1.1.85
   NAD(+) + (2R,3S)-3-isopropylmalate(2-) <=> NADH(2-) + CO(2) + 4-methyl-2-oxopentanoate  (intracellular)
   Genes: Sputcn32_0472 or MetaCyc_GHAP_480_MONOMER
   KEGG R10052

44. MNXR61998_i, EC 1.2.4.4
   H(+) + 4-methyl-2-oxopentanoate + an [apo BCAA dehydrogenase E2 protein] N6-lipoyl-L-lysine <=> a [apo BCAA dehydrogenase E2 protein] N6-S-[3-methylbutanoyl]dihydrolipoyl-L-lysine + CO(2)  (intracellular)
   Genes: MetaCyc_GHAP_1940_MONOMER

45. MNXR22552_i, EC 1.1.1.-
   NADH(2-) + CO(2) + D-ribulose 5-phosphate(2-) <=> 6-phosphonatooxy-D-gluconate + NAD(+)  (intracellular)

46. L-Histidinol:NAD+ oxidoreductase (MNXR2968_i), EC 1.1.1.23
   3 H(+) + 2 NADH(2-) + L-histidine zwitterion <=> L-histidinol(1+) + H2O + 2 NAD(+)  (intracellular)
   Genes: Sputcn32_2179 or MetaCyc_GHAP_2240_MONOMER
   KEGG R01158

47. MNXR61936_i, EC 1.3.1.76
   2 H(+) + NADH(2-) + sirohydrochlorin <=> H(+) + precorrin-2(7-) + NAD(+)  (intracellular)
   Genes: MetaCyc_GHAP_2546_MONOMER

48. MNXR6043_i, EC 2.1.1.107
   S-adenosyl-L-homocysteine + precorrin-2(7-) <=> S-adenosyl-L-methionine + precorrin-1(8-)  (intracellular)
   Genes: MetaCyc_GHAP_1257_MONOMER or MetaCyc_GHAP_1740_MONOMER or MetaCyc_GHAP_3810_MONOMER

49. S-adenosyl-L-methionine:uroporphyrinogen-III C-methyltransferase (MNXR5475_i), EC 2.1.1.107
   H(+) + S-adenosyl-L-homocysteine + precorrin-1(8-) <=> S-adenosyl-L-methionine + uroporphyrinogen III(8-)  (intracellular)
   Genes: MetaCyc_GHAP_2546_MONOMER
   KEGG R07237

50. MNXR57388_i, EC 2.1.1.173
   H(+) + N2-methylguanine2445 in 23S rRNA + S-adenosyl-L-homocysteine <=> guanine2445 in 23S rRNA + S-adenosyl-L-methionine  (intracellular)
   Genes: MetaCyc_GHAP_1670_MONOMER

51. R02961 (MNXR19359_i), EC 2.1.1.72
   H(+) + DNA-6-Methyl-Amino-Purines + S-adenosyl-L-homocysteine <=> DNA-Adenines + S-adenosyl-L-methionine  (intracellular)
   Genes: MetaCyc_GHAP_2519_MONOMER or MetaCyc_GHAP_3822_MONOMER
   KEGG R02961

52. MNXR49698_i, EC 2.1.1.-
   S-adenosyl-L-homocysteine + a methylated methyl acceptor <=> S-adenosyl-L-methionine + a demethylated methyl acceptor  (intracellular)

53. MNXR35271_i, EC 2.1.1.64
   H(+) + S-adenosyl-L-homocysteine + ubiquinol-9 <=> S-adenosyl-L-methionine + 3-demethylubiquinol-9  (intracellular)
   Genes: MetaCyc_GHAP_2132_MONOMER

54. MNXR23718_i, EC 2.1.1.64
   H(+) + ubiquinol-7 + S-adenosyl-L-homocysteine <=> S-adenosyl-L-methionine + 3-demethylubiquinol-7  (intracellular)
   Genes: MetaCyc_GHAP_2132_MONOMER

55. MNXR21696_i, EC 2.1.1.64
   H(+) + an ubiquinol + S-adenosyl-L-homocysteine <=> S-adenosyl-L-methionine + a demethylated ubiquinol  (intracellular)
   Genes: MetaCyc_GHAP_2132_MONOMER

56. MNXR1632_i, EC 2.1.1.64
   H(+) + S-adenosyl-L-homocysteine + ubiquinol-8 <=> S-adenosyl-L-methionine + 3-demethylubiquinol-8  (intracellular)

57. MNXR62055_i, EC 1.14.-.-
   H2O + 3-demethylubiquinol-8 + an oxidized electron acceptor <=> 5-methoxy-2-methyl-3-octaprenylhydroquinone + AH2 + dioxygen  (intracellular)
   Genes: MetaCyc_GHAP_2958_MONOMER

58. MNXR36762_i, EC 2.1.1.201
   H(+) + 5-methoxy-2-methyl-3-octaprenylhydroquinone + S-adenosyl-L-homocysteine <=> S-adenosyl-L-methionine + 6-methoxy-2-octaprenylhydroquinone  (intracellular)
   Genes: MetaCyc_GHAP_521_MONOMER

59. MNXR36761_i, EC 1.14.13.-
   H2O + NADP(+) + 6-methoxy-2-octaprenylhydroquinone <=> H(+) + 2-methoxy-6-(all-trans-octaprenyl)phenol + dioxygen + NADPH  (intracellular)
   Genes: MetaCyc_GHAP_3318_MONOMER

60. MNXR22215_i
   2 Fe(2+) + 2 dioxygen <=> 2 Fe(3+) + 2 superoxide  (intracellular)

61. superoxide:superoxide oxidoreductase (MNXR4893_i), EC 1.15.1.1
   2 H(+) + 2 superoxide <=> hydrogen peroxide + dioxygen  (intracellular)
   Genes: MetaCyc_GHAP_1731_MONOMER
   KEGG R00275

62. MNXR63351_i
   2 H(+) + H2O + dioxygen + 4-Imidazolone-5-propanoate <=> NH4(+) + formate + 4-oxoglutaramate  (intracellular)

63. Formyl-L-methionyl peptide amidohydrolase (MNXR7342_i), EC 3.5.1.88
   H2O + formyl-L-methionyl peptide <=> H(+) + formate + methionyl peptide  (intracellular)
   Genes: MetaCyc_GHAP_24_MONOMER or MetaCyc_GHAP_1841_MONOMER or MetaCyc_GHAP_3118_MONOMER
   KEGG R05635

64. glycinamide ribonucleotide transformylase (MNXR2552_i), EC 2.1.2.-
   H(+) + N(2)-formyl-N(1)-(5-phospho-D-ribosyl)glycinamide(2-) + ADP + phosphate <=> ATP + formate + N(1)-(5-phospho-D-ribosyl)glycinamide(1-)  (intracellular)
   Genes: MetaCyc_GHAP_1623_MONOMER
   KEGG R06974

65. MNXR22864_i
   H2O + formyl-isoglutamine <=> formate + L-isoglutamine  (intracellular)

66. MNXR22734_i, EC 6.3.4.3
   ADP + an N10-formyl-tetrahydrofolate + phosphate <=> a tetrahydrofolate-glutamate + ATP + formate  (intracellular)
   Genes: MetaCyc_GHAP_3423_MONOMER

67. GTP 7,8-8,9-dihydrolase (MNXR2834_i), EC 3.5.4.16
   H2O + GTP <=> H(+) + formate + 7,8-dihydroneopterin 3'-triphosphate(4-)  (intracellular)
   Genes: MetaCyc_GHAP_466_MONOMER
   KEGG R00424

68. MNXR22038_i
   H(+) + a reduced hydrogenase 3 + CO(2) <=> an oxidized hydrogenase 3 + formate  (intracellular)
   Genes: MetaCyc_GHAP_347_MONOMER or MetaCyc_GHAP_3156_MONOMER

69. MNXR62576_i
   2 H(+) + a reduced hydrogenase 3 <=> an oxidized hydrogenase 3 + H2  (intracellular)

70. MNXR61451_i, EC 1.12.5.1
   H2 + a menaquinone <=> a menaquinol  (intracellular)
   Genes: MetaCyc_GHAP_2149_MONOMER

71. MNXR63934_i, EC 1.3.5.3
   protoporphyrinogen(2-) + 3 a menaquinone <=> 3 a menaquinol + Protoporphyrin  (intracellular)
   Genes: MetaCyc_GHAP_19_MONOMER

72. MNXR52112_i, EC 1.3.5.4
   succinate(2-) + a menaquinone <=> a menaquinol + fumarate(2-)  (intracellular)
   Genes: MetaCyc_GHAP_359_MONOMER or MetaCyc_GHAP_360_MONOMER or MetaCyc_GHAP_3550_MONOMER

73. MNXR63898_i, EC 1.12.99.6
   2 H(+) + H2 + a menaquinone <=> 2 H(+) + a menaquinol  (intracellular)
   Genes: MetaCyc_GHAP_2150_MONOMER

74. MNXR52452_i, EC 1.1.5.4
   a menaquinol + oxaloacetate <=> a menaquinone + (S)-malate  (intracellular)

75. MNXR52426_i, EC 1.7.5.1
   2 H(+) + nitrite + H2O + a menaquinone <=> 2 H(+) + nitrate + a menaquinol  (intracellular)
   Genes: MetaCyc_GHAP_1959_MONOMER

76. MNXR63940_i, EC 1.7.99.4
   nitrite + H2O + L-glutamine residue <=> an ubiquinol + nitrate  (intracellular)
   Genes: MetaCyc_GHAP_1959_MONOMER or MetaCyc_GHAP_3255_MONOMER

77. MNXR62045_i, EC 1.6.5.3
   5 H(+) + NADH(2-) + L-glutamine residue <=> 4 H(+) + an ubiquinol + NAD(+)  (intracellular)

78. MNXR64189_i, EC 1.3.5.1
   succinate(2-) + L-glutamine residue <=> an ubiquinol + fumarate(2-)  (intracellular)
   Genes: MetaCyc_GHAP_2333_MONOMER or MetaCyc_GHAP_2334_MONOMER

79. MNXR63948_i, EC 1.3.5.2, 1.3.99.11
   (S)-dihydroorotate + L-glutamine residue <=> an ubiquinol + orotate  (intracellular)
   Genes: MetaCyc_GHAP_2255_MONOMER

80. MNXR62271_i, EC 1.1.5.5
   ethanol + L-glutamine residue <=> an ubiquinol + acetaldehyde  (intracellular)
   Genes: MetaCyc_GHAP_1857_MONOMER or MetaCyc_GHAP_2235_MONOMER or MetaCyc_GHAP_2564_MONOMER or MetaCyc_GHAP_3357_MONOMER or MetaCyc_GHAP_3545_MONOMER or MetaCyc_GHAP_3644_MONOMER

81. MNXR63900_i, EC 1.1.5.3
   L-glutamine residue + sn-glycerol 3-phosphate(2-) <=> an ubiquinol + glycerone phosphate  (intracellular)

82. MNXR61449_i, EC 1.10.2.2
   2 a reduced c-type cytochrome + L-glutamine residue <=> an ubiquinol + 2 ferricytochrome c  (intracellular)
   Genes: MetaCyc_GHAP_3381_MONOMER

83. MNXR61470_i, EC 1.5.5.1
   a reduced electron-transfer flavoprotein + L-glutamine residue <=> an ubiquinol + an oxidized electron-transfer flavoprotein  (intracellular)
   Genes: MetaCyc_GHAP_396_MONOMER

84. MNXR62587_i, EC 1.10.3.10, 1.10.3.11
   5 H(+) + 2 H2O + 2 L-glutamine residue <=> 5 H(+) + 2 an ubiquinol + dioxygen  (intracellular)
   Genes: MetaCyc_GHAP_945_MONOMER or MetaCyc_GHAP_946_MONOMER or MetaCyc_GHAP_2723_MONOMER or MetaCyc_GHAP_2724_MONOMER

85. MNXR63906_i, EC 1.10.3.-
   4 H(+) + 2 H2O + 2 L-glutamine residue <=> 4 H(+) + 2 an ubiquinol + dioxygen  (intracellular)
   Genes: MetaCyc_GHAP_945_MONOMER or MetaCyc_GHAP_946_MONOMER or MetaCyc_GHAP_2723_MONOMER or MetaCyc_GHAP_2724_MONOMER

86. MNXR62060_i, EC 1.14.11.16
   CO(2) + succinate(2-) + peptide-3-hydroxy-L-aspartate <=> a [protein]-L-aspartate + 2-oxoglutarate + dioxygen  (intracellular)
   Genes: MetaCyc_GHAP_3669_MONOMER

87. MNXR61606_i, EC 2.6.1.57
   2-oxoglutarate + aromatic amino acid <=> L-glutamate + an aromatic oxo-acid  (intracellular)
   Genes: MetaCyc_GHAP_2003_MONOMER or MetaCyc_GHAP_2106_MONOMER

88. MNXR63614_i, EC 6.3.5.11
   2 H2O + 2 ATP + 2 L-glutamine zwitterion + cobyrinate <=> 3 H(+) + 2 ADP + 2 L-glutamate + 2 phosphate + cob(II)yrinic acid a,c diamide(4-)  (intracellular)
   Genes: MetaCyc_GHAP_2635_MONOMER or MetaCyc_GHAP_2642_MONOMER or MetaCyc_GHAP_4094_MONOMER

89. MNXR62101_i, EC 1.16.8.1
   3 H(+) + flavin mononucleotide + 2 cob(I)yrinate a,c-diamide <=> FMNH2 + 2 cob(II)yrinic acid a,c diamide(4-)  (intracellular)
   Genes: MetaCyc_GHAP_1932_MONOMER

90. MNXR23444_i, EC 1.14.99.40
   H(+) + NADH(2-) + FMNH2 + dioxygen <=> 5,6-dimethylbenzimidazole + D-erythrose 4-phosphate(2-) + unknown + NAD(+)  (intracellular)

91. MNXR24134_i
   selenophosphate + tRNA containing 5-methylaminomethyl-2-thiouridylate <=> tRNA containing 5-methylaminomethyl-2-selenouridine + unknown  (intracellular)
   Genes: MetaCyc_GHAP_3658_MONOMER

92. RXN-13909
   q-10-formyldihydrofolate: C20H19N7O7 + NADH(2-) + H(+) <=> 10-formyltetrahydrofolate(2-) + NAD(+)  (intracellular)
   Genes: MetaCyc_GHAP_3139_MONOMER

93. MNXR62026_i, EC 2.1.2.9
   (6S)-5,6,7,8-tetrahydrofolate + N-formylmethionyl-tRNA(fMet) <=> 10-formyltetrahydrofolate(2-) + L-methionyl-tRNA(fMet)  (intracellular)
   Genes: MetaCyc_GHAP_23_MONOMER

94. RXN-13907
   L-phenylalanine + 10-formyltetrahydrofolate(2-) + dioxygen <=> L-tyrosine zwitterion + 10-formyltetrahydrofolate-4a-carbinolamine: C20H21N7O8  (intracellular)
   Genes: MetaCyc_GHAP_1410_MONOMER

95. MNXR57578_i, EC 4.1.99.19
   2 H(+) + 2-iminoacetate + 5'-deoxyadenosine + L-methionine zwitterion + 4-methylphenol + an oxidized electron acceptor <=> S-adenosyl-L-methionine + AH2 + L-tyrosine zwitterion  (intracellular)
   Genes: MetaCyc_GHAP_1985_MONOMER

96. succinate:acceptor oxidoreductase (MNXR56677_i), EC 1.3.99.1
   AH2 + fumarate(2-) <=> succinate(2-) + an oxidized electron acceptor  (intracellular)
   Genes: Sputcn32_0351 or Sputcn32_0352 or Sputcn32_0353 or Sputcn32_0354 or Sputcn32_0905 or Sputcn32_2270 or Sputcn32_2271 or Sputcn32_2272 or Sputcn32_2273 or Sputcn32_3438 or Sputcn32_3439 or Sputcn32_3440 or Sputcn32_3441 or Sputcn32_3795 or MetaCyc_GHAP_359_MONOMER or MetaCyc_GHAP_360_MONOMER or MetaCyc_GHAP_2333_MONOMER or MetaCyc_GHAP_2334_MONOMER or MetaCyc_GHAP_3550_MONOMER or MetaCyc_GHAP_361_MONOMER or MetaCyc_GHAP_362_MONOMER or MetaCyc_GHAP_2331_MONOMER or MetaCyc_GHAP_2332_MONOMER or MetaCyc_GHAP_3547_MONOMER
   KEGG R00412

97. (R)-2-hydroxy-acid:acceptor 2-oxidoreductase (MNXR56597_i), EC 1.1.99.6
   pyruvate + AH2 <=> (R)-lactate + an oxidized electron acceptor  (intracellular)
   Genes: MetaCyc_GHAP_920_MONOMER or MetaCyc_GHAP_1013_MONOMER or MetaCyc_GHAP_2511_MONOMER
   KEGG R00297

98. MNXR63289_i
   H(+) + 2-acetyllactate + an oxidized electron acceptor <=> CO(2) + butane-2,3-dione + AH2  (intracellular)

99. MNXR62255_i
   2 H(+) + ascorbate + an oxidized electron acceptor <=> AH2 + Ascorbate radical  (intracellular)

100. NADH:acceptor oxidoreductase (MNXR56309_i), EC 1.6.99.3, 1.6.99.5
   H(+) + NADH(2-) + an oxidized electron acceptor <=> AH2 + NAD(+)  (intracellular)
   Genes: MetaCyc_GHAP_1094_MONOMER
   KEGG R00281

101. NADPH:acceptor oxidoreductase (MNXR56260_i), EC 1.6.99.1, 1.6.99.6
   H(+) + NADPH + an oxidized electron acceptor <=> AH2 + NADP(+)  (intracellular)
   Genes: MetaCyc_GHAP_3595_MONOMER
   KEGG R00282

102. ammonia monooxygenase (MNXR61178_i), EC 1.14.99.39
   H2O + hydroxylamine + an oxidized electron acceptor <=> NH4(+) + AH2 + dioxygen  (intracellular)
   KEGG R09519

103. MNXR62680_i, EC 1.3.99.-
   AH2 + (2E)-3-[(3aS,4S,5R,7aS)-5-hydroxy-7a-methyl-1-oxo-octahydro-1H-inden-4-yl]prop-2-enoyl-CoA <=> 5-hydroxy-3-[(3aS,4S,5R,7aS)-7a-methyl-1,5-dioxo-octahydro-1H-inden-4-yl]propanoyl-CoA + an oxidized electron acceptor  (intracellular)

104. MNXR22342_i, EC 1.1.1.145
   H(+) + NADPH + 3-[(3aS,4S,7aS)-7a-methyl-1,5-dioxo-octahydro-1H-inden-4-yl]propanoyl-CoA <=> 5-hydroxy-3-[(3aS,4S,5R,7aS)-7a-methyl-1,5-dioxo-octahydro-1H-inden-4-yl]propanoyl-CoA + NADP(+)  (intracellular)
   Genes: MetaCyc_GHAP_1472_MONOMER

105. 5,6,7,8-tetrahydropteridine:NADP+ oxidoreductase (MNXR7654_i), EC 1.5.1.34
   H(+) + 6,7-dihydropteridine + NADPH <=> 5,6,7,8-tetrahydropteridine + NADP(+)  (intracellular)
   Genes: MetaCyc_GHAP_3139_MONOMER
   KEGG R07355

106. Hg:NADP+ oxidoreductase (MNXR7463_i), EC 1.16.1.1
   H(+) + mercury(0) + NADP(+) <=> Hg(2+) + NADPH  (intracellular)
   Genes: MetaCyc_GHAP_172_MONOMER
   KEGG R02807

107. MNXR20754_i, EC 4.99.1.2
   H(+) + phenylmercury acetate <=> Hg(2+) + benzene + acetate  (intracellular)

108. O3-acetyl-L-serine:thiosulfate 2-amino-2-carboxyethyltransferase (reducing, L-cysteine-forming) (MNXR15807_i), EC 2.5.1.47, 2.5.1.49, 4.2.99.8
   H(+) + thioredoxin + trioxidosulfanidosulfate(1-) + O-acetyl-L-serine zwitterion <=> thioredoxin disulfide + acetate + L-cysteine zwitterion + HSO(3)(-)  (intracellular)
   Genes: Sputcn32_1006 or Sputcn32_2370 or Sputcn32_0932
   KEGG R04859

109. citrate oxaloacetate-lyase (forming acetate from the pro-S carboxymethyl group of citrate) (MNXR1171_i), EC 4.1.3.6
   citrate <=> acetate + oxaloacetate  (intracellular)
   Genes: Sputcn32_2274
   KEGG R00362

110. phenyl acetate acetylhydrolase (MNXR35585_i), EC 3.1.1.2
   H2O + phenyl acetate <=> H(+) + acetate + phenol  (intracellular)
   Genes: MetaCyc_GHAP_2459_MONOMER
   KEGG R01241, R07342

111. aryl-sulfate sulfohydrolase (MNXR59230_i), EC 3.1.6.1
   H(+) + phenol + sulfate <=> aryl sulfate + H2O  (intracellular)
   Genes: MetaCyc_GHAP_2036_MONOMER or MetaCyc_GHAP_2037_MONOMER or MetaCyc_GHAP_2158_MONOMER or MetaCyc_GHAP_2351_MONOMER or MetaCyc_GHAP_3929_MONOMER or MetaCyc_GHAP_4015_MONOMER
   KEGG R01243

112. MNXR32316_i, EC 2.1.1.152
   H(+) + S-adenosyl-L-homocysteine + acetate + precorrin-6A <=> precorrin-5(8-) + S-adenosyl-L-methionine + H2O  (intracellular)

113. MNXR13760_i, EC 2.1.1.64
   H(+) + S-adenosyl-L-homocysteine + ubiquinol-6 <=> S-adenosyl-L-methionine + 3-demethylubiquinol-6  (intracellular)
   Genes: MetaCyc_GHAP_2132_MONOMER

114. MNXR23725_i, EC 2.1.1.64
   H(+) + S-adenosyl-L-homocysteine + ubiquinol-10 <=> S-adenosyl-L-methionine + 3-demethylubiquinol-10  (intracellular)

115. MNXR57392_i, EC 2.1.1.178
   H(+) + 5-methylcytosine1407 in 16S rRNA + S-adenosyl-L-homocysteine <=> cytosine1407 in 16S rRNA + S-adenosyl-L-methionine  (intracellular)
   Genes: MetaCyc_GHAP_2271_MONOMER

116. RXN-13826
   precorrin-7: C44H52N4O14 + S-adenosyl-L-methionine <=> precorrin-8X(7-) + S-adenosyl-L-homocysteine + 2 H(+)  (intracellular)

117. RXN-13824
   precorrin-6B + S-adenosyl-L-methionine <=> precorrin-7: C44H52N4O14 + S-adenosyl-L-homocysteine + CO(2) + 3 H(+)  (intracellular)

118. MNXR36765_i, EC 2.1.1.131
   2 H(+) + precorrin-4(8-) + S-adenosyl-L-homocysteine <=> S-adenosyl-L-methionine + precorrin-3B  (intracellular)

119. MNXR37261_i, EC 1.14.13.83
   H2O + NAD(+) + precorrin-3B <=> H(+) + NADH(2-) + precorrin-3A(7-) + dioxygen  (intracellular)

120. RXN66-479
   phytenal: C20H38O + NAD(+) + H2O <=> phytenate: C20H37O2 + NADH(2-) + 2 H(+)  (intracellular)
   Genes: MetaCyc_GHAP_372_MONOMER or MetaCyc_GHAP_1107_MONOMER

121. MNXR64144_i, EC 1.2.1.-
   H2O + fatty aldehyde + NAD(+) <=> 2 H(+) + NADH(2-) + a 2,3,4-saturated fatty acid  (intracellular)
   Genes: MetaCyc_GHAP_372_MONOMER or MetaCyc_GHAP_1107_MONOMER

122. MNXR61858_i, EC 6.2.1.3
   diphosphate(3-) + AMP + a 2,3,4-saturated fatty acyl CoA <=> CoA + ATP + a 2,3,4-saturated fatty acid  (intracellular)
   Genes: MetaCyc_GHAP_1805_MONOMER

123. MNXR64197_i, EC 3.1.2.2
   H2O + a 2,3,4-saturated fatty acyl CoA <=> H(+) + CoA + a 2,3,4-saturated fatty acid  (intracellular)
   Genes: MetaCyc_GHAP_1772_MONOMER

124. MNXR24001_i, EC 1.2.1.3
   H2O + NAD(+) + 3-dimethylsulfoniopropionaldehyde <=> 2 H(+) + NADH(2-) + S,S-dimethyl-beta-propiothetin  (intracellular)
   Genes: MetaCyc_GHAP_372_MONOMER or MetaCyc_GHAP_1107_MONOMER

125. MNXR22555_i, EC 1.2.1.3
   H2O + D-glyceraldehyde 3-phosphate + NAD(+) <=> 2 H(+) + NADH(2-) + 3-phospho-D-glycerate  (intracellular)
   Genes: MetaCyc_GHAP_372_MONOMER or MetaCyc_GHAP_1107_MONOMER

126. MNXR62414_i, EC 1.2.1.3
   2 H(+) + NADH(2-) + (2-trans-6-trans)-farnesoate <=> (2E,6E)-farnesal + H2O + NAD(+)  (intracellular)
   Genes: MetaCyc_GHAP_372_MONOMER or MetaCyc_GHAP_1107_MONOMER

127. MNXR20704_i, EC 1.2.1.3
   H2O + octanal + NAD(+) <=> 2 H(+) + NADH(2-) + octanoate  (intracellular)
   Genes: MetaCyc_GHAP_203_MONOMER or MetaCyc_GHAP_3051_MONOMER or MetaCyc_GHAP_3087_MONOMER or MetaCyc_GHAP_372_MONOMER or MetaCyc_GHAP_1107_MONOMER

128. MNXR22349_i
   NADH(2-) + H2O <=> (6R)-6beta-hydroxy-1,4,5,6-tetrahydronicotinamide adenine dinucleotide  (intracellular)

129. MNXR22348_i
   NADH(2-) + H2O <=> (6S)-6beta-hydroxy-1,4,5,6-tetrahydronicotinamide adenine dinucleotide  (intracellular)

130. MNXR63220_i, EC 1.2.1.3
   H2O + fatty aldehyde + NAD(+) <=> H(+) + NADH(2-) + fatty acid anion  (intracellular)
   Genes: MetaCyc_GHAP_372_MONOMER or MetaCyc_GHAP_1107_MONOMER

131. aldehyde:ferredoxin oxidoreductase (MNXR57133_i), EC 1.2.7.5
   3 H(+) + 2 reduced ferredoxin + fatty acid anion <=> 2 oxidized ferredoxin + H2O + aldehyde  (intracellular)
   Genes: MetaCyc_GHAP_1212_MONOMER
   KEGG R07158

132. alcohol:azurin oxidoreductase (MNXR37389_i), EC 1.1.9.1
   a primary alcohol + an oxidized azurin <=> aldehyde + a reduced azurin  (intracellular)
   Genes: MetaCyc_GHAP_1857_MONOMER or MetaCyc_GHAP_2235_MONOMER or MetaCyc_GHAP_2564_MONOMER or MetaCyc_GHAP_3357_MONOMER or MetaCyc_GHAP_3545_MONOMER or MetaCyc_GHAP_3644_MONOMER
   KEGG R09480

133. MNXR37386_i, EC 1.1.2.7
   2 an oxidized cytochrome cL + a primary alcohol <=> 2 a reduced cytochrome cL + aldehyde  (intracellular)
   Genes: MetaCyc_GHAP_1857_MONOMER or MetaCyc_GHAP_2235_MONOMER or MetaCyc_GHAP_2564_MONOMER or MetaCyc_GHAP_3357_MONOMER or MetaCyc_GHAP_3545_MONOMER or MetaCyc_GHAP_3644_MONOMER

134. MNXR37387_i, EC 1.1.2.8
   a primary alcohol + 2 an oxidized cytochrome c550 <=> aldehyde + 2 a reduced cytochrome c550  (intracellular)
   Genes: MetaCyc_GHAP_1857_MONOMER or MetaCyc_GHAP_2235_MONOMER or MetaCyc_GHAP_2564_MONOMER or MetaCyc_GHAP_3357_MONOMER or MetaCyc_GHAP_3545_MONOMER or MetaCyc_GHAP_3644_MONOMER